Pathway: Vitamin B6 metabolism - Mariprofundus ferrinatatus
KEGG pathway mfn00750
Organism: Mariprofundus ferrinatatus (Prokaryotes > Bacteria > other Pseudomonadota > Mariprofundus)
Genes are placed on KEGG's reference pathway by orthology. The organism may not use every step.
Class: Metabolism > Metabolism of cofactors and vitamins

## Pyridoxal phosphate biosynthesis, erythrose-4P => pyridoxal-P (module M00124, partly present)
1. D-Erythrose 4-phosphate <=> 4-Phospho-D-erythronate. Reaction R01825. No gene is listed for this step.
2. 4-Phospho-D-erythronate <=> 2-Oxo-3-hydroxy-4-phosphobutanoate. 4-Phospho-D-erythronate + NAD+ <=> 2-Oxo-3-hydroxy-4-phosphobutanoate + NADH + H+ (R04210, EC 1.1.1.290). Catalysed by erythronate-4-phosphate dehydrogenase: Ga0123462_0455.
3. 2-Oxo-3-hydroxy-4-phosphobutanoate <=> O-Phospho-4-hydroxy-L-threonine. O-Phospho-4-hydroxy-L-threonine + 2-Oxoglutarate <=> 2-Oxo-3-hydroxy-4-phosphobutanoate + L-Glutamate (R05085, EC 2.6.1.52). Catalysed by phosphoserine aminotransferase: Ga0123462_1428.
4. O-Phospho-4-hydroxy-L-threonine => 2-Amino-3-oxo-4-phosphonooxybutyrate. O-Phospho-4-hydroxy-L-threonine + NAD+ <=> 2-Amino-3-oxo-4-phosphonooxybutyrate + NADH + H+ (R05681, EC 1.1.1.262). Catalysed by 4-hydroxythreonine-4-phosphate dehydrogenase: Ga0123462_0278.
5. 2-Amino-3-oxo-4-phosphonooxybutyrate => 3-Amino-2-oxopropyl phosphate. 2-Amino-3-oxo-4-phosphonooxybutyrate <=> 3-Amino-2-oxopropyl phosphate + CO2 (R07406, EC 1.1.1.262). Catalysed by 4-hydroxythreonine-4-phosphate dehydrogenase: Ga0123462_0278.
6. 3-Amino-2-oxopropyl phosphate => Pyridoxine phosphate. 3-Amino-2-oxopropyl phosphate + 1-Deoxy-D-xylulose 5-phosphate <=> Pyridoxine phosphate + Orthophosphate + 2 H2O (R05838, EC 2.6.99.2). Catalysed by pyridoxine 5-phosphate synthase: Ga0123462_1376.
7. Pyridoxine phosphate => Pyridoxal phosphate. Reaction R00278. No gene is listed for this step.

## Further reactions
* O-Phospho-4-hydroxy-L-threonine => 4-Hydroxy-L-threonine. O-Phospho-4-hydroxy-L-threonine + H2O <=> 4-Hydroxy-L-threonine + Orthophosphate (R05086, EC 4.2.3.1). Catalysed by threonine synthase: Ga0123462_0398, Ga0123462_1358.
